Pathway: Aminoacyl-tRNA biosynthesis - Crinalium epipsammum
KEGG pathway cep00970
Organism: Crinalium epipsammum (Prokaryotes > Bacteria > Cyanobacteriota > Crinalium)
Genes are placed on KEGG's reference pathway by orthology. The organism may not use every step.
Class: Genetic Information Processing > Translation

## Reactions
  L-Tyrosine => L-Tyrosyl-tRNA(Tyr). ATP + L-Tyrosine + tRNA(Tyr) <=> AMP + Diphosphate + L-Tyrosyl-tRNA(Tyr) (R02918, EC 6.1.1.1). Catalysed by tyrosyl-tRNA synthetase: Cri9333_0865.
  L-Alanine => L-Alanyl-tRNA. ATP + L-Alanine + tRNA(Ala) <=> AMP + Diphosphate + L-Alanyl-tRNA (R03038, EC 6.1.1.7). Catalysed by alanyl-tRNA synthetase: Cri9333_2929.
  L-Arginine => L-Arginyl-tRNA(Arg). ATP + L-Arginine + tRNA(Arg) <=> AMP + Diphosphate + L-Arginyl-tRNA(Arg) (R03646, EC 6.1.1.19). Catalysed by arginyl-tRNA synthetase: Cri9333_4697.
  L-Asparagine => L-Asparaginyl-tRNA(Asn). ATP + L-Asparagine + tRNA(Asn) <=> AMP + Diphosphate + L-Asparaginyl-tRNA(Asn) (R03648, EC 6.1.1.22). Catalysed by asparaginyl-tRNA synthetase: Cri9333_1792.
  L-Asparaginyl-tRNA(Asn) => L-Aspartyl-tRNA(Asn). L-Asparaginyl-tRNA(Asn) + L-Glutamate + Orthophosphate + ADP <=> L-Aspartyl-tRNA(Asn) + L-Glutamine + ATP + H2O (R04212, EC 6.3.5.6). Catalysed by aspartyl-tRNA(Asn)/glutamyl-tRNA(Gln) amidotransferase subunit A: Cri9333_3143; aspartyl-tRNA(Asn)/glutamyl-tRNA(Gln) amidotransferase subunit B: Cri9333_4516; aspartyl-tRNA(Asn)/glutamyl-tRNA(Gln) amidotransferase subunit C: Cri9333_3927.
  L-Cysteine => L-Cysteinyl-tRNA(Cys). ATP + L-Cysteine + tRNA(Cys) <=> AMP + Diphosphate + L-Cysteinyl-tRNA(Cys) (R03650, EC 6.1.1.16). Catalysed by cysteinyl-tRNA synthetase: Cri9333_1905.
  Glutaminyl-tRNA => L-Glutamyl-tRNA(Gln). Glutaminyl-tRNA + L-Glutamate + Orthophosphate + ADP <=> L-Glutamyl-tRNA(Gln) + L-Glutamine + ATP + H2O (R03905, EC 6.3.5.7). Catalysed by aspartyl-tRNA(Asn)/glutamyl-tRNA(Gln) amidotransferase subunit A: Cri9333_3143; aspartyl-tRNA(Asn)/glutamyl-tRNA(Gln) amidotransferase subunit B: Cri9333_4516; aspartyl-tRNA(Asn)/glutamyl-tRNA(Gln) amidotransferase subunit C: Cri9333_3927.
  Glycine => Glycyl-tRNA(Gly). ATP + Glycine + tRNA(Gly) <=> AMP + Diphosphate + Glycyl-tRNA(Gly) (R03654, EC 6.1.1.14). Catalysed by glycyl-tRNA synthetase alpha chain: Cri9333_3931; glycyl-tRNA synthetase beta chain: Cri9333_4292.
  L-Histidine => L-Histidyl-tRNA(His). ATP + L-Histidine + tRNA(His) <=> AMP + Diphosphate + L-Histidyl-tRNA(His) (R03655, EC 6.1.1.21). Catalysed by histidyl-tRNA synthetase: Cri9333_3237.
  L-Isoleucine => L-Isoleucyl-tRNA(Ile). ATP + L-Isoleucine + tRNA(Ile) <=> AMP + Diphosphate + L-Isoleucyl-tRNA(Ile) (R03656, EC 6.1.1.5). Catalysed by isoleucyl-tRNA synthetase: Cri9333_2180.
  L-Leucine => L-Leucyl-tRNA. ATP + L-Leucine + tRNA(Leu) <=> AMP + Diphosphate + L-Leucyl-tRNA (R03657, EC 6.1.1.4). Catalysed by leucyl-tRNA synthetase: Cri9333_3247.
  L-Lysine => L-Lysyl-tRNA. ATP + L-Lysine + tRNA(Lys) <=> AMP + Diphosphate + L-Lysyl-tRNA (R03658, EC 6.1.1.6). Catalysed by lysyl-tRNA synthetase, class II: Cri9333_0224.
  L-Methionine => L-Methionyl-tRNA. ATP + L-Methionine + tRNA(Met) <=> AMP + Diphosphate + L-Methionyl-tRNA (R03659, EC 6.1.1.10). Catalysed by methionyl-tRNA synthetase: Cri9333_2592.
  L-Methionyl-tRNA + 10-Formyltetrahydrofolate <=> Tetrahydrofolate + N-Formylmethionyl-tRNA (R03940, EC 2.1.2.9). Catalysed by methionyl-tRNA formyltransferase: Cri9333_1670.
  L-Phenylalanine => L-Phenylalanyl-tRNA(Phe). ATP + L-Phenylalanine + tRNA(Phe) <=> AMP + Diphosphate + L-Phenylalanyl-tRNA(Phe) (R03660, EC 6.1.1.20). Catalysed by phenylalanyl-tRNA synthetase alpha chain: Cri9333_2018; phenylalanyl-tRNA synthetase beta chain: Cri9333_3790.
  L-Proline => L-Prolyl-tRNA(Pro). ATP + L-Proline + tRNA(Pro) <=> AMP + Diphosphate + L-Prolyl-tRNA(Pro) (R03661, EC 6.1.1.15). Catalysed by prolyl-tRNA synthetase: Cri9333_2344.
  L-Serine => L-Seryl-tRNA(Ser). ATP + L-Serine + tRNA(Ser) <=> AMP + Diphosphate + L-Seryl-tRNA(Ser) (R03662, EC 6.1.1.11). Catalysed by seryl-tRNA synthetase: Cri9333_0205.
  L-Threonine => L-Threonyl-tRNA(Thr). ATP + L-Threonine + tRNA(Thr) <=> AMP + Diphosphate + L-Threonyl-tRNA(Thr) (R03663, EC 6.1.1.3). Catalysed by threonyl-tRNA synthetase: Cri9333_1419.
  L-Tryptophan => L-Tryptophanyl-tRNA(Trp). ATP + L-Tryptophan + tRNA(Trp) <=> AMP + Diphosphate + L-Tryptophanyl-tRNA(Trp) (R03664, EC 6.1.1.2). Catalysed by tryptophanyl-tRNA synthetase: Cri9333_3188.
  L-Valine => L-Valyl-tRNA(Val). ATP + L-Valine + tRNA(Val) <=> AMP + Diphosphate + L-Valyl-tRNA(Val) (R03665, EC 6.1.1.9). Catalysed by valyl-tRNA synthetase: Cri9333_0058.
  L-Aspartate => L-Aspartyl-tRNA(Asp). tRNA(Asp) + L-Aspartate + ATP <=> L-Aspartyl-tRNA(Asp) + Diphosphate + AMP (R05577, EC 6.1.1.12). Catalysed by aspartyl-tRNA synthetase: Cri9333_0060.
  L-Glutamate => L-Glutamyl-tRNA(Glu). tRNA(Glu) + L-Glutamate + ATP <=> L-Glutamyl-tRNA(Glu) + Diphosphate + AMP (R05578, EC 6.1.1.17). Catalysed by glutamyl-tRNA synthetase: Cri9333_4017.
  L-Serine => L-Seryl-tRNA(Sec). ATP + L-Serine + tRNA(Sec) <=> AMP + Diphosphate + L-Seryl-tRNA(Sec) (R08218, EC 6.1.1.11). Catalysed by seryl-tRNA synthetase: Cri9333_0205.

## Other genes on the map
  Cri9333_R0014: tRNA-Ala [K14218]
  Cri9333_R0040: tRNA-Ala [K14218]
  Cri9333_R0038: tRNA-Arg [K14219]
  Cri9333_R0019: tRNA-Arg [K14219]
  Cri9333_R0021: tRNA-Arg [K14219]
  Cri9333_R0011: tRNA-Arg [K14219]
  Cri9333_R0008: tRNA-Asn [K14220]
  Cri9333_R0004: tRNA-OTHER [K14220]
  Cri9333_R0047: tRNA-Asp [K14221]
  Cri9333_R0033: tRNA-Cys [K14222]
  Cri9333_R0012: tRNA-Gln [K14223]
  Cri9333_R0015: tRNA-Glu [K14224]
  Cri9333_R0016: tRNA-Gly [K14225]
  Cri9333_R0041: tRNA-Gly [K14225]
  Cri9333_R0018: tRNA-Gly [K14225]
  Cri9333_R0051: tRNA-His [K14226]
  Cri9333_R0034: tRNA-Leu [K14228]
  Cri9333_R0036: tRNA-Leu [K14228]
  Cri9333_R0049: tRNA-Leu [K14228]
  Cri9333_R0037: tRNA-Leu [K14228]
  Cri9333_R0025: tRNA-Leu [K14228]
  Cri9333_R0028: tRNA-Lys [K14229]
  Cri9333_R0006: tRNA-Lys [K14229]
  Cri9333_R0035: tRNA-Met [K14230]
  Cri9333_R0009: tRNA-Met [K14230]
  Cri9333_R0052: tRNA-Met [K14230]
  Cri9333_R0013: tRNA-Phe [K14231]
  Cri9333_R0027: tRNA-Pro [K14232]
  Cri9333_R0024: tRNA-Pro [K14232]
  Cri9333_R0029: tRNA-Pro [K14232]
  Cri9333_R0039: tRNA-Ser [K14233]
  Cri9333_R0045: tRNA-Ser [K14233]
  Cri9333_R0010: tRNA-Ser [K14233]
  Cri9333_R0048: tRNA-Ser [K14233]
  Cri9333_R0022: tRNA-Thr [K14234]
  Cri9333_R0001: tRNA-Thr [K14234]
  Cri9333_R0020: tRNA-Thr [K14234]
  Cri9333_R0002: tRNA-Thr [K14234]
  Cri9333_R0046: tRNA-Trp [K14235]
  Cri9333_R0023: tRNA-Tyr [K14236]
  Cri9333_R0017: tRNA-Val [K14237]
  Cri9333_R0007: tRNA-Val [K14237]
